trans-zeatin biosynthesis

Organism: Solanum lycopersicum
Source: LycoCyc Gramene table (computationally predicted pathway/genome database)

Reactions in order:
1. H+ + prenyl diphosphate + ATP => N6-(Δ2-isopentenyl)-adenosine 5'-triphosphate + diphosphate (EC 2.5.1.112; RXN-4303)
   no enzyme is linked to this step in the database
2. N6-(Δ2-isopentenyl)-adenosine 5'-triphosphate + dioxygen + a reduced [NADPH-hemoprotein reductase] => trans-zeatin riboside triphosphate + an oxidized [NADPH-hemoprotein reductase] + H2O (EC 1.14.14; RXN-4304)
   no enzyme is linked to this step in the database
3. trans-zeatin riboside triphosphate + H2O => 2 H+ + trans-zeatin riboside diphosphate + phosphate (RXN-4310)
   no enzyme is linked to this step in the database
4. prenyl diphosphate + ADP => N6-(Δ2-isopentenyl)-adenosine 5'-diphosphate + diphosphate (EC 2.5.1.112; RXN-4305)
   no enzyme is linked to this step in the database
5. N6-(Δ2-isopentenyl)-adenosine 5'-diphosphate + dioxygen + a reduced [NADPH-hemoprotein reductase] => trans-zeatin riboside diphosphate + an oxidized [NADPH-hemoprotein reductase] + H2O (EC 1.14.14; RXN-4306)
   no enzyme is linked to this step in the database
6. trans-zeatin riboside diphosphate + H2O => H+ + trans-zeatin riboside monophosphate + phosphate (RXN-4312)
   no enzyme is linked to this step in the database
   follows step 3
7. prenyl diphosphate + AMP => N6-(Δ2-isopentenyl)-adenosine 5'-monophosphate + diphosphate (EC 2.5.1.27; RXN-4307)
   enzyme: DMAPP:AMP isopentenyltransferase, encoded by SGN-U574427
8. N6-(Δ2-isopentenyl)-adenosine 5'-monophosphate + dioxygen + a reduced [NADPH-hemoprotein reductase] => trans-zeatin riboside monophosphate + an oxidized [NADPH-hemoprotein reductase] + H2O (EC 1.14.14; RXN-4308)
   no enzyme is linked to this step in the database
9. trans-zeatin riboside monophosphate + H2O => trans-zeatin + D-ribofuranose 5-phosphate (RXN-4314)
   no enzyme is linked to this step in the database
   follows step 6
10. N6-(Δ2-isopentenyl)-adenosine 5'-monophosphate + H2O => D-ribofuranose 5-phosphate + N6-dimethylallyladenine (EC 3.2.2; RXN-4313)
   no enzyme is linked to this step in the database
   follows step 7
11. N6-dimethylallyladenine + H2O + an oxidized electron carrier => trans-zeatin + a reduced two electron carrier (RXN-4317)
   no enzyme is linked to this step in the database

Genes (1): SGN-U574427

Identifier: PWY-2681
Synonyms: trans-cytokinin biosynthesis; AMP-dependent cytokinin biosynthesis
Pathway class: Cytokinin Biosynthesis
Evidence in the reference record: computational

Summary (from the reference record of this pathway):
General Background Cytokinins play important physiological roles in plants, from promotion of cell division, to release of lateral buds from apical dominance or delay of senescence. Although their biological activity, signal transduction and metabolism have long been studied, much remains to be uncovered of their genetics and biosynthesis [PMID 11337393]. The natural cytokinins are adenine derivatives and can be classified by the configuration of their N6-side chain as either isoprenoid or aromatic cytokinins. The most prevalent cytokinins by far are those with an unsaturated isoprenoid side chain, and in particular those with a trans-hydroxylated N6-side chain, such as trans-zeatin and its derivatives. In terms of biological activity, it would seem that, at least in the plant Arabidopsis thaliana, two cytokinin species: trans-zeatin (tZ) and N6-dimethylallyladenine (iP), are considered to be active forms. By contrast, cis-zeatin (cZ) exhibits only low or no activity in this plant. It has been suggested that cis-zeatin might contribute to the synthesis of trans-zeatin through interconversion by a zeatin cis-trans-isomerase [PMID 12231873]. The biosynthesis of cis-zeatin is described in cis-zeatin biosynthesis. Multiple routes have been proposed for the biosynthesis of trans-zeatin. One pathway is described here. A second, tRNA pathway has been proposed based on the discovery that some tRNA molecules contain an isopentenyl adenosine (iPA) residue at the site adjacent to the anticodon [PMID 402938]. The modification is catalyzed by an enzyme that has been identified in various organisms including Escherichia coli [PMID 4346747], Saccharomyces cerevisiae [PMID 4311031], Lactobacillus acidophilus [PMID 809333], Homo sapiens [PMID 11111046] and Zea mays [PMID 342386]. About This Pathway The pathway thought to produce the majority of de novo cytokinins utilizes dimethylallyl diphosphate and AMP, ADP or ATP as substrates, and proceeds via the intermediate N6-(Δ2-isopentenyl)-adenosine 5'-monophosphate. The isopentenyl group of dimethylallyl diphosphate is transferred to the N6 of AMP, ADP or ATP, resulting in the production of N6-(Δ2-isopentenyl)-adenosine 5'-monophosphate, N6-(Δ2-isopentenyl)-adenosine 5'-diphosphate and N6-(Δ2-isopentenyl)-adenosine 5'-triphosphate, respectively. These reactions are catalyzed by a single enzyme, adenylate isopentenyltransferase. In Arabidopsis thaliana seven IPT genes have been identified [PMID 11313355, 11479373, 12734720]. It has been shown that an enzyme encoded by the LOG gene removes the phosphoribosyl group from N6-(Δ2-isopentenyl)-adenosine 5'-monophosphate, producing N6-dimethylallyladenine, which can be converted to the active trans-zeatin by a single hydroxylation reaction [PMID 17287810]. In addition, another hydroxylase in known to act on N6-(Δ2-isopentenyl)-adenosine 5'-monophosphate, N6-(Δ2-isopentenyl)-adenosine 5'-diphosphate and N6-(Δ2-isopentenyl)-adenosine 5'-triphosphate, converting them to trans-zeatin ribosides [PMID 15280363]. Following the removal of the phosphate groups from the di- and tri-phosphate forms, the product, trans-zeatin riboside monophosphate, is converted to the active form by the LOG-encoded phosphoribohydrolase [PMID 17287810]. Two possible sources exist for the prenyl group: the mevalonate pathway (MVA) and the methylerythritol phosphate pathway (MEP). In Arabidopsis thaliana, the plastidic MEP pathway is at the origin of the trans-zeatin species, whereas the cis-zeatin derivatives use the cytosolic MVA pathway [PMID 14726522].
